AMP biosynthesis via de novo pathway in Euzebya pacifica

Class: Purine metabolism. Proteins placed by automatic annotation (unreviewed entries).

Sub-pathway: AMP from IMP
Step 1 of 2: adenylosuccinate synthase (EC 6.3.4.4). Genes: purA (DVS28_a4739, A0A346Y4K3)
  IMP + L-aspartate + GTP = N(6)-(1,2-dicarboxyethyl)-AMP + GDP + phosphate + 2 H(+) [RHEA:15753]
Step 2 of 2: adenylosuccinate lyase (EC 4.3.2.2). Genes: DVS28_a4755 (A0A346Y4L9)
  N(6)-(1,2-dicarboxyethyl)-AMP = fumarate + AMP [RHEA:16853]
  (2S)-2-[5-amino-1-(5-phospho-beta-D-ribosyl)imidazole-4-carboxamido]succinate = 5-amino-1-(5-phospho-beta-D-ribosyl)imidazole-4-carboxamide + fumarate [RHEA:23920]
